Dimethylallyl diphosphate biosynthesis in Sporanaerobacter acetigenes DSM 13106

Class: Isoprenoid biosynthesis. Proteins placed by automatic annotation (unreviewed entries).

Sub-pathway: dimethylallyl diphosphate from (2E)-4-hydroxy-3-methylbutenyl diphosphate
Step 1 of 1: 4-hydroxy-3-methylbut-2-enyl diphosphate reductase (EC 1.17.7.4). Genes: ispH (SAMN02745180_01738, A0A1M5XLM1)
  isopentenyl diphosphate + 2 oxidized [2Fe-2S]-[ferredoxin] + H2O = (2E)-4-hydroxy-3-methylbut-2-enyl diphosphate + 2 reduced [2Fe-2S]-[ferredoxin] + 2 H(+) [RHEA:24488]
  dimethylallyl diphosphate + 2 oxidized [2Fe-2S]-[ferredoxin] + H2O = (2E)-4-hydroxy-3-methylbut-2-enyl diphosphate + 2 reduced [2Fe-2S]-[ferredoxin] + 2 H(+) [RHEA:24825]
